Nutrient uptake > phosphorus assimilation
Arabidopsis thaliana, MapMan bin assignment (PLAZA 5.0)

Identifier: 25.3
Parent bin: Nutrient uptake
Child terms with annotated genes: Nutrient uptake > phosphorus assimilation > phosphate signalling (9); Nutrient uptake > phosphorus assimilation > phosphate uptake (23); Nutrient uptake > phosphorus assimilation > phosphate homeostasis (4)

Nutrient uptake > phosphorus assimilation > phosphate signalling (9):
AT3G04450, AT3G24120, PHL1, PHR1, SPX1, SPX2, SPX3, SPX4, UNE16

Nutrient uptake > phosphorus assimilation > phosphate uptake (23):
AT1G14040 AT1G26730 AT1G35350 AT1G69480 AT2G03240 AT2G03250 AT2G03260 AT3G29060 AT4G08878 AT4G08895 PHF1 PHO1 PHO1;H1 PHT1;1 PHT1;2 PHT1;3 PHT1;4 PHT1;5 PHT1;6 PHT1;7 PHT1;8 PHT1;9 SHB1

Nutrient uptake > phosphorus assimilation > phosphate homeostasis (4):
- UBC23 (ubiquitin-conjugating enzyme 23)
- AT2G38920 (SPX (SYG1/Pho81/XPR1) domain-containing protein / zinc finger (C3HC4-type RING finger) protein-like protein)
- PHO2 (phosphate 2)
- NLA (SPX (SYG1/Pho81/XPR1) domain-containing protein)
